A KEGG organism pathway
Organism: Nosocomiicoccus massiliensis (Prokaryotes > Bacteria > Bacilli > Nosocomiicoccus)
Derived from the reference map by orthology, which does not show that the pathway is active here.

Reaction sequence 1
1) L-Serine => O-Acetyl-L-serine. L-Serine + Acetyl-CoA <=> O-Acetyl-L-serine + CoA (R00586, EC 2.3.1.30). Catalysed by serine O-acetyltransferase: cysE (CJ229_005490).
2) O-Acetyl-L-serine + Hydrogen sulfide => L-Cysteine. O-Acetyl-L-serine + Hydrogen sulfide <=> L-Cysteine + Acetate (R00897, EC 2.5.1.47). Catalysed by cysteine synthase: cysK (CJ229_005610).

Further reactions
3'-Phosphoadenylyl sulfate => Adenylyl sulfate. 3'-Phosphoadenylyl sulfate + H2O <=> Adenylyl sulfate + Orthophosphate (R00508, EC 3.1.3.7). Catalysed by bifunctional oligoribonuclease and PAP phosphatase NrnA: CJ229_002665.
Thiosulfate => Sulfite. Thiosulfate + Cyanide ion <=> Sulfite + Thiocyanate (R01931, EC 2.8.1.1). Catalysed by thiosulfate/3-mercaptopyruvate sulfurtransferase: CJ229_002095.
Alkanesulfonate => Sulfite. Alkanesulfonate + Reduced FMN + Oxygen <=> Aldehyde + FMN + Sulfite + H2O (R07210, EC 1.14.14.5). Catalysed by FMN reductase: CJ229_007230.
Methanesulfonic acid => Sulfite. Methanesulfonic acid + Reduced FMN + Oxygen <=> FMN + Sulfite + H2O + Formaldehyde (R10206, EC 1.14.14.34, 1.14.14.5). Catalysed by FMN reductase: CJ229_007230.

The pathway described above: Sulfur metabolism - Nosocomiicoccus massiliensis
KEGG pathway nmy00920
Class: Metabolism > Energy metabolism

Modules complete in this genome
Cysteine biosynthesis, serine => cysteine (M00021)
